EMBL GEMs Borrelia miyamotoi LB 2001: Exchange and demand reactions
Organism: Borrelia miyamotoi LB 2001
113 reactions.

Boundary reactions, extracellular space, both ways: D-Glucose; H2O; H+; 2-Phosphoglycolate; L-Leucine; 4-Aminobenzoate; 4-Hydroxy-L-threonine; Chloride; L-alanine-D-glutamate-meso-2,6-diaminoheptanedioate-D-alanine; Acetoacetate; Acetaldehyde; N-Acetyl-D-glucosamine; Acetate; Choline; N-Acetyl-D-mannosamine; Phosphate; Riboflavin; Ammonium; Adenine; Aminoimidazole-riboside; D-Alanyl-D-alanine; D-Alanine; L-Threonine; L-Arginine; Cys-Gly; Maltose; N-Acetyl-D-glucosamine(anhydrous)N-Acetylmuramic acid; D Arabinose; Fe3+; L-Lysine; Ornithine; L-Aspartate; L-Phenylalanine; Potassium; L-Proline; Butanol; Butyrate (n-C4:0); Benzoate; Calcium; Chorismate; N,N'-diacetylchitobiose; Magnesium; Mn2+; Co2+; Zinc; CMP; CO2; Coenzyme A; Cu2+; O2; L-Glutamate; Deoxyadenosine; Deoxycytidine; D-Lactate; DTMP; Tetradecanoate (n-C14:0); Fe2+; Fe-enterobactin; Folate; D-Fructose; Fumarate; Sn-Glycero-3-phosphocholine; Sn-Glycero-3-phosphoethanolamine; Glycerophosphoglycerol; Sn-Glycero-3-phospho-1-inositol; Glycerophosphoserine; Reduced glutathione; D-Glutamate; Glycerol 3-phosphate; D-Glyceraldehyde; Glycine betaine; Glycolate; Glycerol; Oxidized glutathione; Hydrogen peroxide; Guanine; Hydrogen sulfide; L-Histidine; Hypoxanthine; Hexanoate (n-C6:0); L-Isoleucine; Myo-Inositol; L-Lactate; D-Mannose 1-phosphate; D-Mannose 6-phosphate; Two linked disacharide pentapeptide murein units (uncrosslinked, middle of chain); Two disacharide linked murein units, pentapeptide crosslinked tetrapeptide (A2pm->D-ala) (middle of chain); Three disacharide linked murein units (pentapeptide crosslinked tetrapeptide (A2pm->D-ala) tetrapeptide corsslinked tetrapeptide (A2pm->D-ala)) (middle of chain); Two disacharide linked murein units, tetrapeptide corsslinked tetrapeptide (A2pm->D-ala) (middle of chain); Three disacharide linked murein units (tetrapeptide crosslinked tetrapeptide (A2pm->D-ala) & tetrapeptide corsslinked tetrapeptide (A2pm->D-ala)) (middle of chain); Two linked disacharide pentapeptide and tetrapeptide murein units (uncrosslinked, middle of chain); Two linked disacharide tetrapeptide murein units (uncrosslinked, middle of chain); Two linked disacharide tetrapeptide and tripeptide murein units (uncrosslinked, middle of chain); Two linked disacharide pentapeptide and tripeptide murein units (uncrosslinked, middle of chain); L-Methionine; Undecaprenyl-diphospho-N-acetylmuramoyl-(N-acetylglucosamine)-L-ala-D-glu-meso-2,6-diaminopimeloyl-D-ala-D-ala; Undecaprenyl diphosphate; NMN; UMP; (R)-Pantothenate; L-Tryptophan; L-Tyrosine; L-Valine; Ribitol; Urea; Salmochelin-S4; Sulfur; Thiamin; Undecaprenyl phosphate; Xanthine.

Boundary reactions, cytosol, leaves the system: 5'-deoxyribose; 4-hydroxy-5-methyl-3(2H)-furanone; Lipoate (protein bound).